Organism: Rattus norvegicus (translated from human by orthology)
Evidence: text mining, prediction, high-throughput screens or automatic expansion of pathway diagrams; not curated as such by hand

Text-mined or predicted regulation:
- A0A8I5ZY95 induces transcription of [this gene product] [ExTRI; PMID 12172034, 8535141]
- A0A8I6A8H9 induces transcription of [this gene product] [ExTRI; PMID 12395198]
- Esr1 induces transcription of [this gene product] [ExTRI, PAZAR, DoRothEA confidence D; PMID 16738884]
- Msc induces transcription of [this gene product] [ExTRI; PMID 19143991]
- Sp1 (Transcription factor Sp1) induces transcription of [this gene product] [ExTRI; PMID 12620400]
- Ssrp1 (FACT complex subunit SSRP1) induces transcription of [this gene product] [ExTRI; PMID 15240830]
- Tfap2a induces transcription of [this gene product] [ExTRI; PMID 19411194]
- Transcription factors without a cited paper, each regulates transcription of [this gene product]: A0A8I5ZMQ8, Tal1 [PAZAR, DoRothEA confidence D]; Satb1 [ReMap, DoRothEA confidence D]

Target: Amy2a3
Identifier: A0A8I6GAL8